cis-zeatin biosynthesis

Organism: Zea mays NC350
Source: MaizeGDB_E2P2_NC350 E2P2 pathway table (computationally predicted pathway/genome database)

Reaction steps:
1. prenyl diphosphate + an adenosine37 in tRNA => N6-(3-methylbut-2-en-1-yl)-adenosine37 in tRNA + diphosphate (EC 2.5.1.75; RXN0-6274)
   enzyme: tRNA dimethylallyltransferase, encoded by Zm00036ab144000, Zm00036ab280600
2. N6-(3-methylbut-2-en-1-yl)-adenosine37 in tRNA + dioxygen + a reduced two electron carrier => cis-hydroxy-prenyl-tRNA + H2O + an oxidized electron carrier (RXN-4544)
   no enzyme is linked to this step in the database
3. cis-hydroxy-prenyl-tRNA => cis-zeatin riboside monophosphate (RXN-4545)
   no enzyme is linked to this step in the database
4. cis-zeatin riboside monophosphate + H2O => cis-zeatin riboside + phosphate (RXN-4542)
   no enzyme is linked to this step in the database
5. cis-zeatin riboside + H2O => D-ribofuranose + cis-zeatin (RXN-4541)
   no enzyme is linked to this step in the database

Genes (2): Zm00036ab144000, Zm00036ab280600

Identifier: PWY-2781
Synonyms: cis-cytokinins biosynthesis; tRNA-dependent cytokinin biosynthesis
Pathway class: Cytokinin Biosynthesis
Linked pathways: cis-zeatin -> cytokinin-O-glucosides biosynthesis; prenyl diphosphate -> mevalonate pathway I
Evidence in the reference record: experimental
References: PMID 14726522, 11999372

Summary (from the reference record of this pathway):
General Information: cytokinins have profound physiological roles in plants, e.g. promotion of cell division, release of lateral buds from apical dominance, and delay of senescence. The biological activity of cytokinins have long been studied. However, the uncertainty persists as to how different classes of cytokinins play different roles in plant development. The main form of cytokinin in plant cytoplasmic prenylated-tRNAs is cis-zeatin. Although cis-zeatins can sometimes be found in plants in the tRNA-free form [PMID 12228609], and even be the predominant form of cytokinins in the species Cicer arietinum [PMID 9701607], the physiological relevance of cis-hydroxylated cytokinins remains unclear. Indeed, in plants, it has been shown that cis-cytokinins have only low activity. The most biologically-relevant cytokinins have a trans-hydroxylated N6 side-chain. With the uncovered existence of a zeatin cis-trans isomerase [PMID 12231873] came the postulate that cis-type cytokinins could contribute to the synthesis of trans-type cytokinins. This possibility is however thought to be improbable [PMID 14726522]. In Arabidopsis thaliana the trans-type cytokinins are synthesized in plastids from DMAPP precursors originating from the plastidic methylerythritol (MEP) pathway (see trans-zeatin biosynthesis), conversely the cis-type cytokinins are synthesized through prenylation of tRNA molecules in the cytosol using DMAPP precursors originating from the cytosolic mevalonate (MVA) pathway. Key Notes on the Enzymes: so far only one enzyme has been characterized for the tRNA-dependent cytokinin biosynthesis in Arabidopsis. The tRNA isopentenyltransferase activity of the enzyme encoded by IPT2 was demonstrated by heterologous expression of the gene in yeast [PMID 11999372]. To date no enzyme able to catalyze the stereo-specific hydroxylation of the isoprene side chain has been found and it is not known whether this hydroxylation step occurs after pentenylation of the tRNA adenine using DMAPP as a substrate or whether an hydroxylated analogue of DMAPP could give cis-zeatin-tRNA directly [PMID 11999372].
